Path2Models BMID000000142098: Carotenoid biosynthesis
Organism: Mycobacterium liflandii (strain 128FXT)
3 reactions and 1 gene.
The model assigns no subsystems; reactions are grouped by the KEGG pathway of their KEGG reaction, so a group may be only a fragment of its pathway. Arrows are two-way because the pipeline did not curate directions.

1. Geranylgeranyl-diphosphate:geranylgeranyl-diphosphate geranylgeranyltransferase (MNXR57020_i), EC 2.5.1.32, 2.5.1.99
   2 Geranylgeranyl diphosphate <=> diphosphate(3-) + (1R,2R,3R)-prephytoene diphosphate  (intracellular)
   Genes: MULP_05039

2. prephytoene diphosphate:geranylgeranyl-diphosphate geranylgeranyltransferase (MNXR15602_i), EC 2.5.1.32
   diphosphate(3-) + 15-cis-phytoene <=> (1R,2R,3R)-prephytoene diphosphate  (intracellular)
   Genes: MULP_05039

3. prephytoene diphosphate:geranylgeranyl-diphosphate geranylgeranyltransferase (MNXR8603_i), EC 2.5.1.32, 2.5.1.99
   diphosphate(3-) + all-trans-phytoene <=> (1R,2R,3R)-prephytoene diphosphate  (intracellular)
   Genes: MULP_05039